RNA processing > organelle machinery > RNA modification > C-to-U RNA editing > PPR-type RNA editing factor activities > RNA editing factor (CRR22)
Zea mays, MapMan bin assignment (MapMan store resource 537)

Identifier: 16.6.2.2.4.45
Parent bin: RNA processing > organelle machinery > RNA modification > C-to-U RNA editing > PPR-type RNA editing factor activities

Genes assigned to this bin (1):
- LOC114574132 (uncharacterized LOC114574132)
